L-kynurenine degradation in Winogradskyella endarachnes

Class: Amino-acid degradation. Proteins placed by automatic annotation (unreviewed entries).

Sub-pathway: L-alanine and anthranilate from L-kynurenine
Step 1 of 1: kynureninase (EC 3.7.1.3). Genes: kynU (GN138_05845, A0A6L6U7G7)
  L-kynurenine + H2O = anthranilate + L-alanine + H(+) [RHEA:16813]
  3-hydroxy-L-kynurenine + H2O = 3-hydroxyanthranilate + L-alanine + H(+) [RHEA:25143]
